Organism: Candidatus Protochlamydia amoebophila UWE25. Proteins placed by automatic annotation (unreviewed entries).

Other members. Genes: PC_RS06705 (A0A2P9HAV3)

Pathway: protein glycosylation (protein modification) in Candidatus Protochlamydia amoebophila UWE25.
